Pathway: Biosynthesis of various antibiotics - Pandoraea oxalativorans
KEGG pathway pox00998
Organism: Pandoraea oxalativorans (Prokaryotes > Bacteria > Betaproteobacteria > Pandoraea)
Derived from the reference map by orthology, which does not show that the pathway is active here.
Class: Metabolism > Biosynthesis of other secondary metabolites

[Reactions]
* Anthraniloyl-CoA => 2-Methylquinolin-4-ol. Anthraniloyl-CoA + 2 Malonyl-CoA <=> 2-Methylquinolin-4-ol + 3 CO2 + 3 CoA (R12049, EC 2.3.1.-). Catalysed by acyl carrier protein: MB84_18225, MB84_00135, MB84_03500.
* Phosphoenolpyruvate <=> 3-Phosphonopyruvate (R00661, EC 5.4.2.9). Catalysed by phosphoenolpyruvate phosphomutase: MB84_11760.
* 3-Phosphonopyruvate => Phosphonoacetaldehyde. 3-Phosphonopyruvate <=> Phosphonoacetaldehyde + CO2 (R04053, EC 4.1.1.82). Catalysed by phosphonopyruvate decarboxylase: MB84_11755.
* O-Phospho-L-serine => N-[(2S)-2-Amino-2-carboxyethyl]-L-glutamate. O-Phospho-L-serine + L-Glutamate <=> N-[(2S)-2-Amino-2-carboxyethyl]-L-glutamate + Orthophosphate (R11705, EC 2.5.1.140). Catalysed by N-(2-amino-2-carboxyethyl)-L-glutamate synthase: MB84_07130.
